A KEGG organism pathway
Organism: Pseudomonas xantholysinigenes (Prokaryotes > Bacteria > other Gammaproteobacteria > Pseudomonas)
Projected from a reference pathway through KEGG orthologs, so not all of it need apply to this organism.

Reaction sequence 1 (genes listed for only part of it)
1. L-Lysine => 5-Aminopentanamide. L-Lysine + Oxygen <=> 5-Aminopentanamide + CO2 + H2O (R00449, EC 1.13.12.2). Catalysed by lysine 2-monooxygenase: HU772_002040.
2. 5-Aminopentanamide => 5-Aminopentanoate. 5-Aminopentanamide + H2O <=> 5-Aminopentanoate + Ammonia (R02273, EC 3.5.1.30). Catalysed by 5-aminopentanamidase: HU772_002035.
3. 5-Aminopentanoate <=> 5-Oxopentanoate. 5-Aminopentanoate + 2-Oxoglutarate <=> 5-Oxopentanoate + L-Glutamate (R02274, EC 2.6.1.48). Catalysed by 5-aminovalerate/4-aminobutyrate aminotransferase: gabT (HU772_000950).
4. 5-Oxopentanoate <=> Glutarate. 5-Oxopentanoate + NAD+ + H2O <=> Glutarate + NADH + H+ (R02401, EC 1.2.1.20). Catalysed by succinate-semialdehyde dehydrogenase / glutarate-semialdehyde dehydrogenase: gabD (HU772_000945).
5. Glutarate + 2-Oxoglutarate => (S)-2-Hydroxyglutarate + Succinate. Reaction R12216. No gene is listed for this step.
6. (S)-2-Hydroxyglutarate => 2-Oxoglutarate. (S)-2-Hydroxyglutarate + Quinone <=> 2-Oxoglutarate + Hydroquinone (R12217, EC 1.1.5.13). Catalysed by (S)-2-hydroxyglutarate dehydrogenase: lhgO (HU772_007965).
7. From the product of step 4: Glutarate => Glutaryl-CoA. Glutarate + Succinyl-CoA <=> Glutaryl-CoA + Succinate (R13035, EC 2.8.3.-). Catalysed by glutaryl-CoA transferase: HU772_024185.
8. Glutaryl-CoA => Crotonoyl-CoA. Glutaryl-CoA + Electron-transferring flavoprotein <=> Crotonoyl-CoA + Reduced electron-transferring flavoprotein + CO2 (R02488, EC 1.3.8.6). Catalysed by glutaryl-CoA dehydrogenase: HU772_024190.
9. Crotonoyl-CoA => (S)-3-Hydroxybutanoyl-CoA. (S)-3-Hydroxybutanoyl-CoA <=> Crotonoyl-CoA + H2O (R03026, EC 4.2.1.17). Catalysed by enoyl-CoA hydratase: HU772_012545, HU772_015970; 3-hydroxyacyl-CoA dehydrogenase / enoyl-CoA hydratase / 3-hydroxybutyryl-CoA epimerase / enoyl-CoA isomerase: fadB (HU772_008270).
10. (S)-3-Hydroxybutanoyl-CoA <=> Acetoacetyl-CoA. (S)-3-Hydroxybutanoyl-CoA + NAD+ <=> Acetoacetyl-CoA + NADH + H+ (R01975, EC 1.1.1.35). Catalysed by 3-hydroxyacyl-CoA dehydrogenase / enoyl-CoA hydratase / 3-hydroxybutyryl-CoA epimerase / enoyl-CoA isomerase: fadB.
11. Acetoacetyl-CoA => Acetyl-CoA. 2 Acetyl-CoA <=> CoA + Acetoacetyl-CoA (R00238, EC 2.3.1.9). Catalysed by acetyl-CoA C-acetyltransferase: HU772_013845, HU772_014530, HU772_015980, HU772_021725, HU772_003985.

Reaction sequence 2 (genes listed for only part of it)
1. L-Lysine <=> D-Lysine. Reaction R00460. No gene is listed for this step.
2. D-Lysine <=> 6-Amino-2-oxohexanoate (R13034). Catalysed by D-lysine oxidase: HU772_014435.
3. 6-Amino-2-oxohexanoate => Delta1-Piperideine-2-carboxylate. 6-Amino-2-oxohexanoate <=> Delta1-Piperideine-2-carboxylate + H2O (R04175). Non-enzymatic.
4. Delta1-Piperideine-2-carboxylate => L-Pipecolate. L-Pipecolate + NADP+ <=> Delta1-Piperideine-2-carboxylate + NADPH + H+ (R02203, EC 1.5.1.21). Catalysed by delta1-piperideine-2-carboxylate reductase: HU772_014410.
5. L-Pipecolate => (S)-2,3,4,5-Tetrahydropyridine-2-carboxylate. (S)-2,3,4,5-Tetrahydropyridine-2-carboxylate <=> L-Pipecolate (R08414). Catalysed by L-pipecolate oxidase: HU772_000620.
6. (S)-2,3,4,5-Tetrahydropyridine-2-carboxylate => L-2-Aminoadipate 6-semialdehyde. Reaction R02317. No gene is listed for this step.
7. L-2-Aminoadipate 6-semialdehyde <=> L-2-Aminoadipate (R13037). Catalysed by L-aminoadipate-semialdehyde dehydrogenase: HU772_000615.
8. L-2-Aminoadipate <=> 2-Oxoadipate. L-2-Aminoadipate + 2-Oxoglutarate <=> 2-Oxoadipate + L-Glutamate (R01939, EC 2.6.1.39). Catalysed by 2-aminoadipate transaminase: HU772_009335.
9. 2-Oxoadipate => (R)-2-Hydroxyglutarate. 2-Oxoadipate + Oxygen <=> (R)-2-Hydroxyglutarate + CO2 (R13011, EC 1.13.11.93). Catalysed by 2-oxoadipate dioxygenase/decarboxylase: HU772_000605.
10. (R)-2-Hydroxyglutarate <=> 2-Oxoglutarate (R13036, EC 1.1.-.-). Catalysed by (R)-2-hydroxyglutarate dehydrogenase: HU772_017560.
11. 2-Oxoglutarate => Succinate. Reaction R12216. No gene is listed for this step.

Further reactions
[Dihydrolipoyllysine-residue succinyltransferase] S-glutaryldihydrolipoyllysine => Glutaryl-CoA. Glutaryl-CoA + Enzyme N6-(dihydrolipoyl)lysine <=> CoA + [Dihydrolipoyllysine-residue succinyltransferase] S-glutaryldihydrolipoyllysine (R02571, EC 2.3.1.61). Catalysed by 2-oxoglutarate dehydrogenase E2 component (dihydrolipoamide succinyltransferase): odhB (HU772_016365).
Enzyme N6-(dihydrolipoyl)lysine => Enzyme N6-(lipoyl)lysine. Enzyme N6-(dihydrolipoyl)lysine + NAD+ <=> Enzyme N6-(lipoyl)lysine + NADH + H+ (R07618, EC 1.8.1.4). Catalysed by dihydrolipoyl dehydrogenase: lpdA (HU772_016360), lpdA (HU772_017385), lpdA (HU772_024755).

Compounds on the reference map, across all species
Acetyl-CoA; 2-Oxoglutarate; Glycine; Succinate; L-Lysine; Thiamin diphosphate; Butanoyl-CoA; Acetoacetate; 2-Oxoadipate; Acetoacetyl-CoA; L-Pipecolate; 5-Aminopentanoate; N6-(L-1,3-Dicarboxypropyl)-L-lysine; (S)-2,3,4,5-Tetrahydropyridine-2-carboxylate; Carnitine; Glutarate; Glutaryl-CoA; D-Lysine; Crotonoyl-CoA; L-2-Aminoadipate; 5-Aminopentanamide; (R)-2-Hydroxyglutarate; (3S)-3,6-Diaminohexanoate; (S)-3-Hydroxybutanoyl-CoA; 4-Trimethylammoniobutanal; 4-Trimethylammoniobutanoate; (3S,5S)-3,5-Diaminohexanoate; Procollagen 5-hydroxy-L-lysine; (3S)-3-Hydroxy-N6,N6,N6-trimethyl-L-lysine; Cadaverine; Protein lysine; N6-Acetyl-L-lysine; 5-Acetamidopentanoate; (S)-2-Hydroxyglutarate; 6-Amino-2-oxohexanoate; 5-Oxopentanoate; 5-Phosphooxy-L-lysine; (S)-5-Amino-3-oxohexanoic acid; N6,N6,N6-Trimethyl-L-lysine; D-Lysopine; L-2-Aminoadipate 6-semialdehyde; Delta1-Piperideine-2-carboxylate; 5-(D-Galactosyloxy)-L-lysine-procollagen; (2R,5S)-2,5-Diaminohexanoate; L-3-Aminobutyryl-CoA; Protein N6-methyl-L-lysine; Protein N6,N6-dimethyl-L-lysine; Protein N6,N6,N6-trimethyl-L-lysine; 6-Acetamido-2-oxohexanoate; 2-Amino-5-oxohexanoate; [Dihydrolipoyllysine-residue succinyltransferase] S-glutaryldihydrolipoyllysine; 5-Aminopentanal; Enzyme N6-(lipoyl)lysine; Enzyme N6-(dihydrolipoyl)lysine; L-Hydroxylysine; 4-Carboxy-1-hydroxybutyryl-ThPP

This pathway is Lysine degradation - Pseudomonas xantholysinigenes.
KEGG pathway pxn00310
Class: Metabolism > Amino acid metabolism

Modules complete in this genome
Lysine degradation, bacteria, L-lysine => glutarate => succinate/acetyl-CoA (M00957)

Related pathways
Citrate cycle (TCA cycle); Lysine biosynthesis; Penicillin and cephalosporin biosynthesis; Biotin metabolism
